# Mannheimia pernigra 17CN0883

Carbohydrate-active enzymes of this genome, by CAZy family (locus or protein name [GenBank protein]).
Taxonomy ID: 111844
Lineage: cellular organisms; Bacteria; Pseudomonadati; Pseudomonadota; Gammaproteobacteria; Pasteurellales; Pasteurellaceae; Mannheimia
Glycoside Hydrolases (GH) in 12 proteins; GlycosylTransferases (GT) in 24 proteins; Carbohydrate Esterases (CE) in 2 proteins; Carbohydrate-Binding Modules (CBM) in 4 proteins

GH3 (1): HV560_09120 (NagZ) [QLB42958.1]
GH23 (3): HV560_09635 [QLB43048.1]; HV560_00295 (MltF) [QLB41395.1]; HV560_03015 (MltC) [QLB41872.1]
GH29 (1): HV560_03120 [QLB41891.1]
GH31 (1): HV560_02025 [QLB41702.1]
GH32 (1): HV560_00555 [QLB41443.1]
GH33 (1): HV560_07855 [QLB42734.1]
GH77 (1): HV560_05830 (MalQ) [QLB42360.1]
GH102 (1): HV560_08565 (MltA) [QLB42860.1]
GH103 (1): HV560_09600 [QLB43042.1]
GHnc (1): HV560_03305 (MltG) [QLB41919.1]
GT2 (3): HV560_09810 [QLB43076.1]; HV560_08610 [QLB42867.1]; HV560_09815 [QLB43077.1]
GT4 (2): HV560_09345 [QLB43000.1]; HV560_09340 [QLB42999.1]
GT9 (5): HV560_09325 [QLB42996.1]; HV560_08605 [QLB42866.1]; HV560_09950 [QLB43104.1]; HV560_03760 (RfaC) [QLB42005.1]; HV560_03755 (WaaF) [QLB42004.1]
GT19 (1): HV560_01255 (LpxB) [QLB41566.1]
GT25 (2): HV560_09335 [QLB42998.1]; HV560_09825 [QLB43079.1]
GT28 (1): HV560_04390 (MurG) [QLB42111.1]
GT30 (1): HV560_05965 (WaaA) [QLB42386.1]
GT32 (1): HV560_01640 [QLB41634.1]
GT35 (1): HV560_05835 (MalP) [QLB42361.1]
GT51 (3): HV560_08155 (MtgA) [QLB42790.1]; HV560_03370 (MrcB) [QLB41929.1]; HV560_05500 [QLB42298.1]
GT52 (1): HV560_09830 [QLB43080.1]
GT119 (2): HV560_04385 (FtsW) [QLB42110.1]; HV560_01995 (RodA) [QLB41696.1]
GT129 (1): HV560_09820 [QLB43078.1]
CE9 (1): HV560_04540 (NagA) [QLB42134.1]
CE11 (1): HV560_04420 (LpxC) [QLB42116.1]
CBM50 (4): HV560_05985 [QLB42390.1]; HV560_03675 [QLB41988.1]; HV560_04295 (LysM) [QLB42093.1]; HV560_03665 [QLB41986.1]